Target: Ccna1
Organism: Mus musculus (translated from human by orthology)
Evidence: text mining, prediction, high-throughput screens or automatic expansion of pathway diagrams; not curated as such by hand
Identifier: Q61456
Protein name: Cyclin-A1

Text-mined or predicted regulation:
1. Atf3 (Cyclic AMP-dependent transcription factor ATF-3) induces transcription of Ccna1 [GEREDB; PMID 19582787]
2. Cxxc1 (CXXC-type zinc finger protein 1) induces transcription of Ccna1 [ExTRI; PMID 10757815]
3. Nr2c2 (Nuclear receptor subfamily 2 group C member 2) represses transcription of Ccna1 [GEREDB; PMID 15199144]
4. Pitx2 (Pituitary homeobox 2) induces transcription of Ccna1 [ExTRI; PMID 24002705]
5. Six1 (Homeobox protein SIX1) induces transcription of Ccna1 [GEREDB; PMID 15123840]
6. Tfcp2 (Alpha-globin transcription factor CP2) induces transcription of Ccna1 [ExTRI; PMID 10757815]
7. Transcription factors without a cited paper, each regulates transcription of Ccna1: Atf2, Creb1 [RegNetwork, TRED, DoRothEA confidence D]; Ctcf, Foxa1, Gata2, Runx1, Stat1, Tfap2c [PAZAR, DoRothEA confidence D]; Pcgf2 [ReMap, DoRothEA confidence D]